IMP biosynthesis via de novo pathway in Mangrovihabitans endophyticus

Class: Purine metabolism. Proteins placed by automatic annotation (unreviewed entries).

Sub-pathway: IMP from 5-formamido-1-(5-phospho-D-ribosyl)imidazole-4-carboxamide
Step 1 of 1: IMP cyclohydrolase (EC 3.5.4.10); phosphoribosylaminoimidazolecarboxamide formyltransferase (EC 2.1.2.3). Genes: purH (GCM10012284_27430, A0A8J3C088)
  IMP + H2O = 5-formamido-1-(5-phospho-D-ribosyl)imidazole-4-carboxamide [RHEA:18445]
  (6R)-10-formyltetrahydrofolate + 5-amino-1-(5-phospho-beta-D-ribosyl)imidazole-4-carboxamide = 5-formamido-1-(5-phospho-D-ribosyl)imidazole-4-carboxamide + (6S)-5,6,7,8-tetrahydrofolate [RHEA:22192]

Sub-pathway: N(1)-(5-phospho-D-ribosyl)glycinamide from 5-phospho-alpha-D-ribose 1-diphosphate
Step 1 of 2: amidophosphoribosyltransferase (EC 2.4.2.14). Genes: purF (GCM10012284_31830, A0A8J3C1A8)
  5-phospho-beta-D-ribosylamine + L-glutamate + diphosphate = 5-phospho-alpha-D-ribose 1-diphosphate + L-glutamine + H2O [RHEA:14905]
Step 2 of 2: phosphoribosylamine--glycine ligase (EC 6.3.4.13). Genes: purD (GCM10012284_31740, A0A8J3FNZ5)
  5-phospho-beta-D-ribosylamine + glycine + ATP = N(1)-(5-phospho-beta-D-ribosyl)glycinamide + ADP + phosphate + H(+) [RHEA:17453]

Sub-pathway: N(2)-formyl-N(1)-(5-phospho-D-ribosyl)glycinamide from N(1)-(5-phospho-D-ribosyl)glycinamide (10-formyl THF route)
Step 1 of 1: phosphoribosylglycinamide formyltransferase 1 (EC 2.1.2.2). Genes: purN (GCM10012284_27440, A0A8J3BY71)
  N(1)-(5-phospho-beta-D-ribosyl)glycinamide + (6R)-10-formyltetrahydrofolate = N(2)-formyl-N(1)-(5-phospho-beta-D-ribosyl)glycinamide + (6S)-5,6,7,8-tetrahydrofolate + H(+) [RHEA:15053]

Sub-pathway: 5-amino-1-(5-phospho-D-ribosyl)imidazole from N(2)-formyl-N(1)-(5-phospho-D-ribosyl)glycinamide
Step 1 of 2: phosphoribosylformylglycinamidine synthase (EC 6.3.5.3). Genes: purS (GCM10012284_31780, A0A8J3C111), purL (GCM10012284_31800, A0A8J3C1K7)
  N(2)-formyl-N(1)-(5-phospho-beta-D-ribosyl)glycinamide + L-glutamine + ATP + H2O = 2-formamido-N(1)-(5-O-phospho-beta-D-ribosyl)acetamidine + L-glutamate + ADP + phosphate + H(+) [RHEA:17129]
Step 1 of 2: phosphoribosylformylglycinamidine synthase (EC 6.3.5.3); glutaminase (EC 3.5.1.2). Genes: purL (GCM10012284_31790, A0A8J3BYX8)
  N(2)-formyl-N(1)-(5-phospho-beta-D-ribosyl)glycinamide + L-glutamine + ATP + H2O = 2-formamido-N(1)-(5-O-phospho-beta-D-ribosyl)acetamidine + L-glutamate + ADP + phosphate + H(+) [RHEA:17129]
  L-glutamine + H2O = L-glutamate + NH4(+) [RHEA:15889]
Step 2 of 2: phosphoribosylformylglycinamidine cyclo-ligase (EC 6.3.3.1). Genes: purM (GCM10012284_31840, A0A8J3C1E9)
  2-formamido-N(1)-(5-O-phospho-beta-D-ribosyl)acetamidine + ATP = 5-amino-1-(5-phospho-beta-D-ribosyl)imidazole + ADP + phosphate + H(+) [RHEA:23032]

Sub-pathway: 5-amino-1-(5-phospho-D-ribosyl)imidazole-4-carboxylate from 5-amino-1-(5-phospho-D-ribosyl)imidazole (N5-CAIR route)
Step 1 of 2: 5-(carboxyamino)imidazole ribonucleotide synthase (EC 6.3.4.18). Genes: purK (GCM10012284_46860, A0A8J3C4R7)
  5-amino-1-(5-phospho-beta-D-ribosyl)imidazole + hydrogencarbonate + ATP = 5-carboxyamino-1-(5-phospho-D-ribosyl)imidazole + ADP + phosphate + 2 H(+) [RHEA:19317]
Step 2 of 2: 5-(carboxyamino)imidazole ribonucleotide mutase (EC 5.4.99.18). Genes: purE (GCM10012284_46870, A0A8J3C461)
  5-carboxyamino-1-(5-phospho-D-ribosyl)imidazole + H(+) = 5-amino-1-(5-phospho-D-ribosyl)imidazole-4-carboxylate [RHEA:13193]

Sub-pathway: 5-amino-1-(5-phospho-D-ribosyl)imidazole-4-carboxamide from 5-amino-1-(5-phospho-D-ribosyl)imidazole-4-carboxylate
Step 1 of 2: phosphoribosylaminoimidazolesuccinocarboxamide synthase (EC 6.3.2.6). Genes: purC (GCM10012284_45210, A0A8J3C4G1)
  5-amino-1-(5-phospho-D-ribosyl)imidazole-4-carboxylate + L-aspartate + ATP = (2S)-2-[5-amino-1-(5-phospho-beta-D-ribosyl)imidazole-4-carboxamido]succinate + ADP + phosphate + 2 H(+) [RHEA:22628]
Step 2 of 2: adenylosuccinate lyase (EC 4.3.2.2). Genes: purB (GCM10012284_31770, A0A8J3BZY0)
  (2S)-2-[5-amino-1-(5-phospho-beta-D-ribosyl)imidazole-4-carboxamido]succinate = 5-amino-1-(5-phospho-beta-D-ribosyl)imidazole-4-carboxamide + fumarate [RHEA:23920]
  N(6)-(1,2-dicarboxyethyl)-AMP = fumarate + AMP [RHEA:16853]
